# Caprolactam degradation - Skermanella rosea
KEGG pathway sroe00930
Organism: Skermanella rosea (Prokaryotes > Bacteria > Alphaproteobacteria > Skermanella)
Derived from the reference map by orthology, which does not show that the pathway is active here.
Class: Metabolism > Xenobiotics biodegradation and metabolism

Reactions
- epsilon-Caprolactone => 6-Hydroxyhexanoic acid. epsilon-Caprolactone + H2O <=> 6-Hydroxyhexanoic acid (R03751, EC 3.1.1.17). Catalysed by gluconolactonase: JL101_006970, JL101_013520.
- 5-Carboxy-2-pentenoyl-CoA => (3S)-3-Hydroxyadipyl-CoA. 5-Carboxy-2-pentenoyl-CoA + H2O <=> (3S)-3-Hydroxyadipyl-CoA (R06942, EC 4.2.1.17). Catalysed by enoyl-CoA hydratase: JL101_028645.
